Gut microbiome atlas model msp_0942: Lysine biosynthesis
Organism: Coriobacteriia bacterium CIM:MAG 1296 1 (metagenomic species pangenome msp_0942)
13 reactions.
The model file names no subsystems; reactions are grouped by the subsystem or pathway that their identifiers have in BiGG, VMH, KEGG or MetaCyc, so a group may be only a fragment of its pathway.

- 2-Oxoglutarate + L-2-Aminoadipate ⇌ L-Glutamate + 2-Oxoadipate in the cytosol. L-2-Aminoadipate:2-oxoglutarate aminotransferase (EC 2.6.1.39), no gene assigned.
- 2-Oxoglutarate + N-acetyl-LL-2,6-diaminopimelate ⇌ L-Glutamate + L-2-Acetamido-6-oxopimelate in the cytosol. Acetyl-L,L-diaminopimelate aminotransferase (EC 2.6.1.-), no gene assigned.
- 2-Oxoglutarate + N-Succinyl-L-2,6-diaminopimelate ⇌ L-Glutamate + N-Succinyl-L-2-amino-6-oxopimelate in the cytosol. N-Succinyl-L-2,6-diaminoheptanedioate:2-ocoglytarate (EC 2.6.1.17), no gene assigned.
- H2O + Acetyl-CoA + tetrahydrodipicolinate ⇌ CoA + L-2-Acetamido-6-oxopimelate in the cytosol. Acetyl-CoA:L-2,3,4,5-tetrahydrodipicolinate N2-acetyltransferase (EC 2.3.1.89), no gene assigned.
- H2O + N-acetyl-LL-2,6-diaminopimelate → Acetate + LL-2,6-Diaminopimelate in the cytosol. N6-Acetyl-LL-2,6-diaminoheptanedioate amidohydrolase (EC 3.5.1.47), no gene assigned.
- H2O + N-Succinyl-L-2,6-diaminopimelate ⇌ Succinate + LL-2,6-Diaminopimelate in the cytosol. N-Succinyl-LL-2,6-diaminoheptanedioate amidohydrolase (EC 3.5.1.18), no gene assigned.
- LL-2,6-Diaminopimelate ⇌ meso-2,6-Diaminopimelate in the cytosol. LL-2,6-Diaminoheptanedioate 2-epimerase (EC 5.1.1.7), no gene assigned.
- H+ + meso-2,6-Diaminopimelate → CO2 + L-Lysine in the cytosol. meso-2,6-Diaminoheptanedioate carboxy-lyase (EC 4.1.1.20), no gene assigned.
- ATP + meso-2,6-Diaminopimelate + UDP-N-acetylmuramoyl-L-alanyl-D-glutamate → ADP + Phosphate + H+ + UDP-N-acetylmuramoyl-L-alanyl-D-gamma-glutamyl-meso-2-6-diaminopimelate in the cytosol. UDP-N-acetylmuramoyl-L-alanyl-D-glutamate:meso-2,6- (EC 6.3.2.13), no gene assigned.
- ATP + Ala-Ala + UDP-N-acetylmuramoyl-L-alanyl-D-gamma-glutamyl-meso-2-6-diaminopimelate → ADP + Phosphate + H+ + UDP-N-acetylmuramoyl-L-alanyl-D-glutamyl-6-carboxy-L-lysyl-D-alanyl- D-alanine in the cytosol. UDP-N-acetylmuramoyl-L-alanyl-D-glutamyl-meso-2,6- (EC 6.3.2.10, 6.3.2.15), no gene assigned.
- 2-Oxoglutarate + LL-2,6-Diaminopimelate → H2O + L-Glutamate + H+ + tetrahydrodipicolinate in the cytosol. LL-2,6-diaminoheptanedioate:2-oxoglutarate aminotransferase (EC 2.6.1.83), no gene assigned.
- NAD + tetrahydrodipicolinate ⇌ NADH + H+ + Dihydrodipicolinate in the cytosol. 2,3,4,5-Tetrahydrodipicolinate:NAD+ oxidoreductase (EC 1.3.1.26), no gene assigned.
- NADP + tetrahydrodipicolinate ⇌ NADPH + H+ + Dihydrodipicolinate in the cytosol. 2,3,4,5-Tetrahydrodipicolinate:NADP+ oxidoreductase (EC 1.3.1.26), no gene assigned.